Organism: Janthinobacterium psychrotolerans. Proteins placed by automatic annotation (unreviewed entries).

Sub-pathway: N-formimidoyl-L-glutamate from L-histidine
Step 1 of 3: histidine ammonia-lyase (EC 4.3.1.3). Genes: hutH (ASR47_100313, A0A1A7BZ36)
  L-histidine = trans-urocanate + NH4(+) [RHEA:21232]
Step 2 of 3: urocanate hydratase (EC 4.2.1.49). Genes: hutU (ASR47_100312, A0A1A7BV25)
  4-imidazolone-5-propanoate = trans-urocanate + H2O [RHEA:13101]
Step 3 of 3: imidazolonepropionase (EC 3.5.2.7). Genes: hutI (ASR47_100317, A0A1A7BV31)
  4-imidazolone-5-propanoate + H2O = N-formimidoyl-L-glutamate [RHEA:23660]

Pathway: L-histidine degradation into L-glutamate (amino-acid degradation) in Janthinobacterium psychrotolerans.
